Beta-alanine biosynthesis III

Organism: Sorghum bicolor
Source: Plant Reactome R-SBI-1119297; GO: beta-alanine biosynthetic process (GO:0019483)

Inferred computationally, by protein orthology, from the curated rice pathway; names of forms and residue numbers follow that pathway's proteins.

Part of: Amino acid biosynthesis

Steps, following the curated links (steps without a link are placed after those that make their inputs):

1. Conversion of uracil to dihydrouracil
Equation: NADPH + Ura → 5,6-Dihydrouracil + NADP+
Location: plastid stroma
Catalyst: LOC8068612, dihydropyrimidine dehydrogenase (NADP+) activity (EC 1.3.1.2)
Where:
  Ura = uracil

2. Conversion of dihydrouracil to ureidopropionate
Equation: H2O + 5,6-Dihydrouracil → UPROP
Location: cytosol
Catalyst: LOC8082416, dihydropyrimidinase activity (EC 3.5.2.2)
Where:
  UPROP = N-carbamoyl-beta-alaninate
Leads to: step 3

3. Formation of Beta-alanine from ureidopropionate
Equation: H2O + UPROP → NH3 + CO2 + b-Ala
Location: cytosol
Catalyst: LOC8077442, beta-ureidopropionase activity (EC 3.5.1.6)
Where:
  b-Ala = beta-alanine zwitterion

Genes (3): LOC8068612, LOC8077442, LOC8082416